MapMan bin: RNA processing > organelle machinery > pre-mRNA splicing > plastidial RNA splicing > group-II intron splicing > splicing factor (mTERF4)
Species: Citrus clementina
Database: MapMan bin assignment (PLAZA 5.0)
Identifier: 16.11.4.1.1.6
Parent bin: RNA processing > organelle machinery > pre-mRNA splicing > plastidial RNA splicing > group-II intron splicing

Genes assigned to this bin (1):
- LOC18046998 (transcription termination factor MTERF4, chloroplastic)
